One subsystem of 2041036.3 (emmamglass/ProbioticsAndWomensHealth), a genome-scale metabolic model of Corynebacterium gottingense: 8 reactions and 10 genes.
The model file names no subsystems; reactions are grouped by the subsystem or pathway that their identifiers have in BiGG, VMH, KEGG or MetaCyc, so a group may be only a fragment of its pathway.
Identifiers like cii:CIMIT_08535 are KEGG genes, often of other species, which seem to stand in for this genome's matching genes.

reaction | equation | compartment | EC | gene rule | PMID
ATP:D-galactose 1-phosphotransferase | Galactose + ATP <=> D-Galactose 1-phosphate + ADP + H+ | cytosol | 2.7.1.6 | cii:CIMIT_08535 | -
UDPglucose:alpha-D-galactose-1-phosphate uridylyltransferase | UDP-glucose + D-Galactose 1-phosphate <=> UDP-galactose + Glucose-1-phosphate | cytosol | 2.7.7.12 | pir:VN12_13410 | -
UDP-D-galactopyranose furanomutase | UDP-galactose <=> UDP-D-galacto-1,4-furanose | cytosol | 5.4.99.9 | cii:CIMIT_11140 | -
4-epimerase | UDP-glucose <=> UDP-galactose | cytosol | 5.1.3.2 | bgz:XH91_11875 or cii:CIMIT_07225 or cii:CIMIT_01430 | -
ATP:D-tagatose-6-phosphate 1-phosphotransferase | D-Tagatose 6-phosphate + ATP <=> D-Tagatose 1,6-biphosphate + ADP + H+ | cytosol | 2.7.1.11, 2.7.1.144, 2.7.1.56 | cii:CIMIT_05215 | -
Stachyose Fructohydrolase | Stachyose + H2O <=> Manninotriose + D-Fructose | cytosol | 3.2.1.26 | cgv:CGLAU_01970 or cii:CIMIT_04575 | -
Sucrose Alpha-Glucohydrolase | H2O + Sucrose <=> D-Fructose + ALPHA-D-GLUCOSE | cytosol | 3.2.1.10, 3.2.1.20, 3.2.1.26 | cgv:CGLAU_01970 or dco:SAMEA4475696_1400 or cii:CIMIT_04575 | -
Raffinose Fructohydrolase | Melitose + H2O <=> Melibiose + D-Fructose | cytosol | 3.2.1.26 | cgv:CGLAU_01970 or cii:CIMIT_04575 | -

Genes: cii:CIMIT_08535, cii:CIMIT_11140, cii:CIMIT_05215, cgv:CGLAU_01970, cii:CIMIT_04575, dco:SAMEA4475696_1400, bgz:XH91_11875, cii:CIMIT_07225, cii:CIMIT_01430, pir:VN12_13410

Subsystem: Galactose metabolism